Pyruvate fermentation to lactate in Mucor circinelloides 1006PhL

Class: Fermentation. Proteins placed by automatic annotation (unreviewed entries).

Sub-pathway: (S)-lactate from pyruvate
Step 1 of 1: L-lactate dehydrogenase (EC 1.1.1.27). Genes: HMPREF1544_10902 (S2JRE9)
  (S)-lactate + NAD(+) = pyruvate + NADH + H(+) [RHEA:23444]
